One subsystem of Path2Models BMID000000141114, a genome-scale metabolic model of Cyanothece sp. (strain PCC 7424): 4 reactions and 4 genes.
The model assigns no subsystems; reactions are grouped by the KEGG pathway of their KEGG reaction, so a group may be only a fragment of its pathway. Arrows are two-way because the pipeline did not curate directions.

- 4-methylthio-2-oxobutanoate + an L-amino acid <=> a 2-oxocarboxylate + L-methionine zwitterion in the intracellular. L-methionine:2-oxo-acid aminotransferase (EC 2.6.1.-, 2.6.1.88), encoded by MetaCyc_GJP7_4837_MONOMER. KEGG R08618.
- 3-methyl-2-oxobutanoate + L-glutamate <=> L-valine zwitterion + 2-oxoglutarate in the intracellular. L-Valine:2-oxoglutarate aminotransferase (EC 2.6.1.42, 2.6.1.6), encoded by PCC7424_4800 or PCC7424_2278 or MetaCyc_GJP7_4853_MONOMER. KEGG R01214.
- 2-oxoglutarate + L-isoleucine zwitterion <=> (S)-3-methyl-2-oxovalerate + L-glutamate in the intracellular. L-Isoleucine:2-oxoglutarate aminotransferase (EC 2.6.1.42, 2.6.1.67), encoded by PCC7424_4800 or PCC7424_2278 or MetaCyc_GJP7_4853_MONOMER. KEGG R02199.
- 4-methyl-2-oxopentanoate + L-glutamate <=> L-leucine zwitterion + 2-oxoglutarate in the intracellular. L-Leucine:2-oxoglutarate aminotransferase (EC 2.6.1.42, 2.6.1.6, 2.6.1.67), encoded by PCC7424_4800 or PCC7424_2278 or MetaCyc_GJP7_4853_MONOMER. KEGG R01090.

Subsystem: Glucosinolate biosynthesis